Organism: Azorhizobium caulinodans ORS 571. Proteins placed by automatic annotation (unreviewed entries).

Other members. Genes: AZC_0788 (A8IQI8)

Pathway: urate degradation (purine metabolism) in Azorhizobium caulinodans ORS 571.
